# Biotin metabolism - Daphnia magna (water flea)
KEGG pathway dmk00780
Organism: Daphnia magna (water flea) (Eukaryotes > Animals > other Arthropods > Crustaceans)
Derived from the reference map by orthology, which does not show that the pathway is active here.
Class: Metabolism > Metabolism of cofactors and vitamins

[Reactions]
Malonyl-[acp] methyl ester => 3-Ketoglutaryl-[acp] methyl ester. Malonyl-[acp] methyl ester + Malonyl-[acyl-carrier protein] <=> 3-Ketoglutaryl-[acp] methyl ester + CO2 + Acyl-carrier protein (R10115, EC 2.3.1.179). Catalysed by 3-oxoacyl-[acyl-carrier-protein] synthase II: 116926979, 123474681.
Glutaryl-[acp] methyl ester => 3-Ketopimeloyl-[acp] methyl ester. Glutaryl-[acp] methyl ester + Malonyl-[acyl-carrier protein] <=> 3-Ketopimeloyl-[acp] methyl ester + CO2 + Acyl-carrier protein (R10119, EC 2.3.1.179). Catalysed by 3-oxoacyl-[acyl-carrier-protein] synthase II: 116926979, 123474681.
Biotin => Biotinyl-5'-AMP. ATP + Biotin <=> Diphosphate + Biotinyl-5'-AMP (R01074, EC 6.3.4.10, 6.3.4.11, 6.3.4.15, 6.3.4.9). Catalysed by biotin---protein ligase: Hcs (116918782).
Biotinyl-5'-AMP => Holo-[carboxylase]. Biotinyl-5'-AMP + Apo-[carboxylase] <=> AMP + Holo-[carboxylase] (R05145, EC 6.3.4.10, 6.3.4.11, 6.3.4.15, 6.3.4.9). Catalysed by biotin---protein ligase: Hcs.
